A KEGG organism pathway
Organism: Oryctolagus cuniculus (rabbit) (Eukaryotes > Animals > Mammals > Lagomorpha)
Genes are placed on KEGG's reference pathway by orthology. The organism may not use every step.

Interactions and regulation (reference wiring, genes placed by orthology)
* Key: -> activation, -| inhibition, => induced expression, =| repressed expression, --- binding, -+- dissociation, ..> indirect effect, -/- lost interaction, ... state change.
* 100337909 [FCGR3]/100338913 [FCGR3] -> SYK
* SYK -> MAP3K7
* MAP3K7 -> MAP2K1/127489461 [MAP2K1] (phosphorylation)
* MAP2K1/127489461 [MAP2K1] -> MAPK1/MAPK3 (phosphorylation)
* MAPK1/MAPK3 -> the complex of CYBB + CYBA + NCF1/127489594 [NCF1] + NCF2 + RAC1/RAC2 + NCF4 (indirect effect)
* the complex of CYBB + CYBA + NCF1/127489594 [NCF1] + NCF2 + RAC1/RAC2 + NCF4 -> Hydrogen peroxide/Superoxide
* Hydrogen peroxide/Superoxide -> 127490148 [ELANE] (indirect effect)
* 127490148 [ELANE] ... 127490148 [ELANE]
* RAF1 -> MAP2K1/127489461 [MAP2K1] (phosphorylation)
* 12-O-Tetradecanoylphorbol 13-acetate -> PRKCA/PRKCB/PRKCG (indirect effect)
* PRKCA/PRKCB/PRKCG -> ATG7
* PRKCA/PRKCB/PRKCG -> the complex of CYBB + CYBA + NCF1/127489594 [NCF1] + NCF2 + RAC1/RAC2 + NCF4 (indirect effect)
* IGGC group (IGGC, IGHM, IGH, 100351810 [IGH], 100353328 [IGH], 100353656 [IGH], 103345968 [IGH], 103345969 [IGH], 103346899 [IGH], 103347021 [IGH], 103347112 [IGH]) --- 100358696 [FCGR1A]; FCGR2A
* FCGR2A --- SYK
* SYK -> PLCB1 group (PLCB1, PLCB2, PLCB4, PLCB3, PLCG1, PLCG2); PIK3CA group (PIK3CA, PIK3CB, PIK3CD, PIK3R3, PIK3R1)
* SYK -> MAPK1/MAPK3 (indirect effect)
* PLCB1 group -> Diacylglycerol; D-myo-Inositol 1,4,5-trisphosphate
* Diacylglycerol -> PRKCA/PRKCB/PRKCG
* PIK3CA group -> Phosphatidylinositol-3,4,5-trisphosphate
* Phosphatidylinositol-3,4,5-trisphosphate -> AKT2/AKT3/AKT1; NFKB1/RELA
* AKT2/AKT3/AKT1 -> MTOR (indirect effect)
* MTOR -> ATG7 (indirect effect)
* SRC -> 100358696 [FCGR1A]; FCGR2A; ITGAM/ITGB2; ITGAL/ITGB2; CLEC7A; ITGAM; CR1; C5AR1
* CLEC7A --- SYK
* ITGAL/ITGB2 --- SYK
* ITGAM/ITGB2 --- SYK
* C5AR1 --- SYK
* C5AR1 -> Calcium cation (indirect effect)
* Calcium cation -> PADI4 (indirect effect)
* PADI4 ... PADI4
* CR1 --- SYK
* CR1 -> Calcium cation (indirect effect)
* ITGAM --- SYK
* ITGAM -> Calcium cation (indirect effect)
* VDAC1 group (VDAC1, VDAC2, VDAC3, SLC25A4, SLC25A5, SLC25A31, PPIF, 100349506 [VDAC1], 100342972 [SLC25A4S], 100348057 [SLC25A4S], 100349768 [SLC25A4S], 100354802 [SLC25A4S], 100356326 [SLC25A4S]) -> Hydrogen peroxide/Superoxide (indirect effect)
* MPO ... MPO
* beta-D-Glucan -> ITGAM/ITGB2; ITGAL/ITGB2
* beta-D-Glucan -> CLEC7A
* Mannan -> ITGAM/ITGB2; ITGAL/ITGB2
* Formylmethionyl-leucyl-phenylalanine methyl ester -> FPR1/FPR2
* FPR1/FPR2 -> PLCB1 group; PIK3CA group (indirect effect)
* C3 -> ITGAM
* C3 -> CR1
* C5/103352041 [C5] -> C5AR1
* Lipopolysaccharide -> TLR2; TLR4
* TLR4 -> MAPK14 group (MAPK14, MAPK13, MAPK12, MAPK11) (indirect effect)
* TLR2 -> MAPK1/MAPK3 (indirect effect)
* the complex of ITGA2B + ITGB3 --- FGA/FGB/FGG
* FGA/FGB/FGG --- ITGAM/ITGB2
* HMGB1 group (HMGB1, 100342308 [HMGB1], 100343946 [HMGB1], 100353094 [HMGB1], 100356237 [HMGB1], 100358889 [HMGB1], 100359149 [HMGB1]) -> TLR2; TLR4
* VWF --- ITGAM/ITGB2
* 100359184 [CASP4] -> GSDMD
* SELP -> SELPLG
* HMGB1 group -> 100343142 [AGER]/127493058 [AGER]
* CASP1 -> GSDMD

Genes
* PIK3CA (100337822): phosphatidylinositol-4,5-bisphosphate 3-kinase catalytic subunit alpha [K00922; EC 2.7.1.153]
* PIK3CB (100345181): phosphatidylinositol-4,5-bisphosphate 3-kinase catalytic subunit beta [K00922; EC 2.7.1.153]
* PIK3CD (100348663): phosphatidylinositol-4,5-bisphosphate 3-kinase catalytic subunit delta [K00922; EC 2.7.1.153]
* PLCG1 (100349958): phospholipase [K01116; EC 3.1.4.11]
* 127490148: neutrophil elastase-like [K01327; EC 3.4.21.37]
* CASP1 (100101588): caspase-1 isoform X1 [K01370; EC 3.4.22.36]
* NFKB1 (100349426): nuclear factor kappa [K02580]
* PIK3R3 (100345250): phosphatidylinositol 3-kinase regulatory subunit gamma [K02649]
* PIK3R1 (100357841): phosphoinositide-3-kinase regulatory subunit 1 [K02649]
* PRKCA (100037720): protein kinase [K02677; EC 2.7.11.13]
* VWF (100009165): von Willebrand factor [K03900]
* FGA (100353616): fibrinogen alpha chain [K03903]
* FGB (100351341): fibrinogen beta chain [K03904]
* FGG (100351591): fibrinogen gamma chain [K03905]
* C3 (100009121): complement C3 alpha chain [K03990]
* C5 (103352022): complement C5 [K03994]
* 103352041: complement C5 [K03994]
* C5AR1 (100352978): complement C5a receptor 1 [K04010]
* CR1 (100144334): complement receptor type 1 [K04011]
* FPR1 (100009153): formyl peptide receptor 1 [K04172]
* FPR2 (100351550): formyl peptide receptor 2 [K04173]
* RAF1 (100347407): Raf-1 proto-oncogene, serine/threonine kinase [K04366; EC 2.7.11.1]
* MAP2K1 (100009316): mitogen-activated protein kinase kinase 1 [K04368; EC 2.7.12.2]
* 127489461: LOW QUALITY PROTEIN: dual specificity mitogen-activated protein kinase kinase 1-like [K04368; EC 2.7.12.2]
* MAPK1 (100347345): mitogen-activated protein kinase 1 [K04371; EC 2.7.11.24]
* MAPK3 (100348561): mitogen-activated protein kinase 3 [K04371; EC 2.7.11.24]
* RAC1 (100339873): ras-related C3 botulinum toxin substrate 1 (rho family, small GTP binding protein Rac1) [K04392]
* 100359184: caspase-13 [K04394; EC 3.4.22.57, 3.4.22.64]
* MAP3K7 (100343571): mitogen-activated protein kinase kinase kinase 7 [K04427; EC 2.7.11.25]
* MAPK14 (100341695): mitogen-activated protein kinase 14 [K04441; EC 2.7.11.24]
* MAPK13 (100344161): mitogen-activated protein kinase 13 [K04441; EC 2.7.11.24]
* MAPK12 (100350614): mitogen-activated protein kinase 12 [K04441; EC 2.7.11.24]
* MAPK11 (103346035): mitogen-activated protein kinase 11 [K04441; EC 2.7.11.24]
* AKT2 (100342852): AKT serine/threonine kinase 2 [K04456; EC 2.7.11.1]
* AKT3 (100353706): AKT serine/threonine kinase 3 [K04456; EC 2.7.11.1]
* AKT1 (127486116): RAC-alpha serine/threonine-protein kinase isoform X1 [K04456; EC 2.7.11.1]
* RELA (127485184): transcription factor p65 isoform X1 [K04735]
* CLCN3 (100008673): H(+)/Cl(-) exchange transporter 3 [K05012]
* CLCN5 (100008741): H(+)/Cl(-) exchange transporter 5 [K05012]
* 100356209: H(+)/Cl(-) exchange transporter 4 [K05012]
* 100356727: H(+)/Cl(-) exchange transporter 4 [K05012]
* 100008822: actin beta/gamma 1 [K05692]
* ACTB (100009272): actin beta [K05692]
* 100341037: actin beta/gamma 1 [K05692]
* SRC (100341599): SRC proto-oncogene, non-receptor tyrosine kinase [K05704; EC 2.7.10.2]
* ITGAL (100356927): integrin subunit alpha L [K05718]
* SYK (100345556): spleen associated tyrosine kinase [K05855; EC 2.7.10.2]
* PLCB1 (100341512): phospholipase [K05858; EC 3.1.4.11]
* PLCB2 (100348672): phospholipase [K05858; EC 3.1.4.11]
* PLCB4 (100350395): phospholipase [K05858; EC 3.1.4.11]
* PLCB3 (103347536): 1-phosphatidylinositol 4,5-bisphosphate phosphodiesterase beta-3 [K05858; EC 3.1.4.11]
* PLCG2 (100340139): phospholipase [K05859; EC 3.1.4.11]
* VDAC1 (100008751): voltage dependent anion channel 1 [K05862]
* 100349506: LOW QUALITY PROTEIN: voltage-dependent anion-selective channel protein 1-like [K05862]
* SLC25A4 (100009414): solute carrier family 25 member 4 [K05863]
* SLC25A5 (100337764): solute carrier family 25 member 5 [K05863]
* 100342972: solute carrier family 25 (mitochondrial adenine nucleotide translocator), member 4/5/6/31 [K05863]
* SLC25A31 (100346477): solute carrier family 25 member 31 [K05863]
* 100348057: solute carrier family 25 (mitochondrial adenine nucleotide translocator), member 4/5/6/31 [K05863]
* 100349768: ADP/ATP translocase 1 [K05863]
* 100354802: solute carrier family 25 (mitochondrial adenine nucleotide translocator), member 4/5/6/31 [K05863]
* 100356326: ADP/ATP translocase 2 [K05863]
* HDAC1 (100355156): histone deacetylase 1 [K06067; EC 3.5.1.98]
* HDAC2 (127482567): histone deacetylase 2 isoform X1 [K06067; EC 3.5.1.98]
* GP1BA (100349951): platelet glycoprotein Ib alpha chain [K06261]
* ITGAM (100351865): integrin alpha-M [K06461]
* 100337909: low affinity immunoglobulin gamma Fc region receptor III-A isoform X1 [K06463]
* 100338913: low affinity immunoglobulin gamma Fc region receptor III-B isoform X1 [K06463]
* ITGB2 (100339049): integrin subunit beta 2 [K06464]
* FCGR2A (100338413): low affinity immunoglobulin gamma Fc region receptor II-b isoform X1 [K06472]
* ITGA2B (100008734): integrin subunit alpha 2b [K06476]
* ITGB3 (100008735): integrin subunit beta 3 [K06493]
* SELP (100009534): P-selectin [K06496]
* 100358696: high affinity immunoglobulin gamma Fc receptor I isoform X3 [K06498]
* SELPLG (100357016): P-selectin glycoprotein ligand 1 [K06544]
* IGGC (100009097): Ig gamma chain [K06856]
* 100351810: uncharacterized LOC100351810 [K06856]
* IGHM (100352996): Ig heavy chain V-III region 23 [K06856]
* 100353328: Ig heavy chain V-II region SESS [K06856]
* 100353656: uncharacterized LOC100353656 [K06856]
* 103345968: uncharacterized LOC103345968 [K06856]
* 103345969: uncharacterized LOC103345969 [K06856]
* IGH (103345989): Ig heavy chain V-III region 23 [K06856]
* 103346899: uncharacterized LOC103346899 [K06856]
* 103347021: Ig heavy chain Mem5-like [K06856]
* 103347112: uncharacterized LOC103347112 [K06856]
* IGHM (103347220): uncharacterized LOC103347220 [K06856]
* MTOR (100356164): mechanistic target of rapamycin [K07203; EC 2.7.11.1]
* RAC2 (100356520): ras-related C3 botulinum toxin substrate 2 (rho family, small GTP binding protein Rac2) [K07860]
* CYBA (100008800): cytochrome b-245 light chain [K08009]
* NCF2 (100008802): neutrophil cytosol factor 2 [K08010]
* NCF1 (100008803): neutrophil cytosol factor 1 [K08011]
* 127489594: neutrophil cytosol factor 1 [K08011]
* NCF4 (100009359): neutrophil cytosol factor 4 [K08012]
* ATG7 (100342374): ubiquitin-like modifier-activating enzyme ATG7 isoform X1 [K08337]
* PPIF (100338362): peptidylprolyl isomerase F [K09565; EC 5.2.1.8]
* AQP9 (100338516): aquaporin-9 [K09877]
* CLEC7A (100339146): C-type lectin domain family 7 member A isoform X1 [K10074]
* TLR2 (100009578): toll like receptor 2 [K10159]
* TLR4 (100009497): toll like receptor 4 [K10160]
* MPO (100340692): myeloperoxidase [K10789; EC 1.11.2.2]
* HMGB1 (100328641): high mobility group box 1 [K10802]
* 100342308: high mobility group protein B1-like [K10802]
* 100343946: high mobility group protein B1-like [K10802]
* 100353094: high mobility group protein B1-like [K10802]
* 100356237: high mobility group protein B1-like [K10802]
* 100358889: high mobility group protein B1 [K10802]
* 100359149: high mobility group protein B1 [K10802]
* H2AZ2 (100328558): histone H2A.V [K11251]
* 100338182: histone H2A-Bbd type 1-like [K11251]
* 100340697: histone H2A-Bbd type 1-like [K11251]
* MACROH2A1 (100341677): core histone macro-H2A.1 [K11251]
* 100342635: histone H2A type 1-E [K11251]
* MACROH2A2 (100343925): core histone macro-H2A.2 [K11251]
* 100344660: histone H2A type 1-E [K11251]
* 100344695: histone H2A type 1-H [K11251]
* 100345168: histone H2A type 1 [K11251]
* 100345205: histone H2A type 1 [K11251]
* 100345939: histone H2A type 1-E [K11251]
* 100346499: histone H2A type 1 [K11251]
* 100346975: histone H2A type 1-C [K11251]
* 100347019: histone H2A type 1-H [K11251]
* 100347535: histone H2A type 1 [K11251]
* H2AZ1 (100348415): histone H2A.Z [K11251]
* 100348485: histone H2A type 1-E [K11251]
* 100348744: histone H2A type 1 [K11251]
* 100350091: histone H2A type 1-A [K11251]
* H2AC21 (100350918): histone H2A type 2-B [K11251]
* H2AJ (100350997): histone H2A.J [K11251]
* 100353691: histone H2A type 2-A [K11251]
* 100357425: histone H2A-Bbd type 1-like [K11251]
* 100357913: histone H2A type 2-C [K11251]
* H2AX (100358742): histone H2AX [K11251]
* 103345138: histone H2A type 1 [K11251]
* H2AL3 (103351788): histone H2A-Bbd type 1 [K11251]
* 108176693: histone H2A.V-like [K11251]
* 108177352: histone H2A.V-like [K11251]
* H2AC25 (127490210): histone H2A [K11251]
* 100342379: histone H2B type 1-C/E/F/G/I [K11252]
* 100342662: histone H2B subacrosomal variant [K11252]
* 100343141: histone H2B type 1-C/E/F/G/I [K11252]
* 100343938: histone H2B type 1-H [K11252]
* 100344442: histone H2B type 1-H [K11252]
* 100344914: histone H2B type 1-C/E/F/G/I [K11252]
* 100344952: histone H2B type 1-C/E/F/G/I [K11252]
* 100346201: histone H2B type 1-C/E/F/G/I [K11252]
* 100346241: histone H2B type 1-C/E/F/G/I [K11252]
* 100346716: histone H2B type 1-H [K11252]
* 100347239: histone H2B type 1-C/E/F/G/I [K11252]
* 100347785: histone H2B type 1-C/E/F/G/I [K11252]
* 100348578: histone H2B type 1-C/E/F/G/I [K11252]
* 100350750: histone H2B type 1-A [K11252]
* 100351672: histone H2B type 2-E [K11252]
* H2BK1 (100352266): histone H2B type 2-K1 [K11252]
* 100352707: late histone H2B.L4 [K11252]
* 100353468: late histone H2B.L4 [K11252]
* 100355462: histone H2B type 2-F [K11252]
* 103349694: histone H2B type 1-B [K11252]
* 103351930: histone H2B type F-M-like [K11252]
* 108176081: H2B.U histone 2 [K11252]
* 127490211: histone H2B type 3-B [K11252]
* H3-3A (100328923): histone H3.3 [K11253]
* 100341005: histone H3.3A-like [K11253]
* H3-3B (100341225): histone H3.3A [K11253]
* 100343399: histone H3.1 [K11253]
* 100344410: histone H3.1 [K11253]
* 100345425: histone H3.1 [K11253]
* 100345683: histone H3.1 [K11253]
* 100346558: histone H3.3A [K11253]
* H3-4 (100347117): histone H3.1 [K11253]
* 100347279: histone H3.1 [K11253]
* 100349246: histone H3.1 [K11253]
* 100353127: uncharacterized protein LOC100353127 [K11253]
* 100354195: histone H3.v1 [K11253]
* 100354620: histone H3-like [K11253]
* 100354642: histone H3.1-like [K11253]
* 100354792: histone H3.3A-like [K11253]
* 100357927: histone H3.3A-like [K11253]
* 103350067: LOW QUALITY PROTEIN: histone H3 [K11253]
* 103350517: histone H3-like [K11253]
* 127490226: histone H3.3A [K11253]
* 100340305: histone H4 [K11254]
* 100340438: histone H4-like [K11254]
* 100343903: histone H4 [K11254]
* 100344192: histone H4 [K11254]
* 100345719: LOW QUALITY PROTEIN: histone H4 [K11254]
* 100346459: histone H4 [K11254]
* H4C11 (100346758): histone H3.1 [K11254]
* 100347744: histone H4 [K11254]
* H4C1 (100349756): histone H4 [K11254]
* H4C16 (100351746): LOW QUALITY PROTEIN: histone H4 [K11254]
* 100352498: histone H4-like [K11254]
* 100353786: histone H4-like [K11254]
* 100354956: histone H4 [K11254]
* HAT1 (100347401): histone acetyltransferase type B catalytic subunit isoform X1 [K11303; EC 2.3.1.48]
* HDAC3 (100354595): histone deacetylase 3 [K11404; EC 3.5.1.98]
* HDAC8 (100352038): histone deacetylase 8 isoform X1 [K11405; EC 3.5.1.98]
* HDAC4 (100338458): histone deacetylase 4 [K11406; EC 3.5.1.98]
* HDAC7 (100355860): histone deacetylase 7 [K11406, K11408; EC 3.5.1.98, 3.5.1.98]
* HDAC5 (100358981): histone deacetylase 5 [K11406; EC 3.5.1.98]
* 103347301: histone deacetylase 4 [K11406; EC 3.5.1.98]
* HDAC6 (100354982): histone deacetylase 6 isoform X2 [K11407; EC 3.5.1.98]
* NOC4L (103345620): nucleolar complex protein 4 homolog isoform X1 [K11407; EC 3.5.1.98]
* HDAC9 (100345764): histone deacetylase 9 isoform X1 [K11409; EC 3.5.1.98]
* HDAC11 (100352253): histone deacetylase 11 isoform X6 [K11418; EC 3.5.1.98]
* CAMP (100009142): antimicrobial protein CAP18 precursor [K13916]
* 103349222: cathelicidin antimicrobial peptide [K13916]
* VDAC2 (100009473): voltage dependent anion channel 2 [K15040]
* VDAC3 (100008752): voltage dependent anion channel 3 [K15041]
* HDAC10 (100352120): polyamine deacetylase HDAC10 isoform X1 [K18671; EC 3.5.1.98]
* PRKCB (100037719): protein kinase [K19662; EC 2.7.11.13]
* PRKCG (100009102): protein kinase [K19663; EC 2.7.11.13]
* 100343142: receptor for advanced glycosylation end products [K19722]
* 127493058: receptor for advanced glycosylation end products [K19722]
* GSDMD (100338635): gasdermin-D [K20917]
* CYBB (100008801): cytochrome b-245 beta polypeptide [K21421; EC 1.-.-.-]
* PADI4 (100351213): protein-arginine deiminase type-4 [K24669; EC 3.5.3.15]

This pathway is Neutrophil extracellular trap formation - Oryctolagus cuniculus (rabbit).
KEGG pathway ocu04613
Class: Organismal Systems > Immune system

Neutrophils play a central role in innate immune defense. One of the mechanisms of neutrophil action is the formation of neutrophil extracellular traps (NETs), the extracellular structures composed of chromatin coated with histones, proteases and granular and cytosolic proteins that help catch and kill microorganisms. NETs are formed by a process known as "NETosis" that can be triggered by microorganisms and endogenous stimuli, such as damage-associated molecular patterns and immune complexes, and involves activation in most cases of nicotinamide adenine dinucleotide phosphate (NADPH)-oxidase, which produces reactive oxygen species (ROS). Recent study has reported that there are two different mechanisms of NETosis, including a lytic NETosis and a vital NETosis. Lytic NETosis begins with nuclear delobulation and the disassembly of the nuclear envelope and continues with loss of cellular polarization, chromatin decondensation and plasma membrane rupture. Vital NETosis can occur independently of cell death and involves the secreted expulsion of nuclear chromatin that is accompanied by the release of granule proteins through degranulation.
